# Protein modification > phosphorylation > protein serine/threonine phosphatase superfamily > PPM/PP2C Mn/Mg-dependent phosphatase families > clade D phosphatase

Organism: Brachypodium distachyon
Source: MapMan bin assignment (PLAZA 5.0)

Genes assigned to this bin (9):
- Bradi1g02920
- LOC100824771 (probable protein phosphatase 2C 28)
- LOC100827941 (probable protein phosphatase 2C 60)
- LOC100829147 (probable protein phosphatase 2C 78)
- LOC100831153 (probable protein phosphatase 2C 72)
- LOC100842489 (probable protein phosphatase 2C 34)
- LOC100843837 (probable protein phosphatase 2C 43)
- LOC100846189 (probable protein phosphatase 2C 60)
- LOC100846451 (probable protein phosphatase 2C 29)

Identifier: 18.4.25.2.4
Parent bin: Protein modification > phosphorylation > protein serine/threonine phosphatase superfamily > PPM/PP2C Mn/Mg-dependent phosphatase families
